# Glucagon signaling pathway - Sorex fumeus (smoky shrew)
KEGG pathway sfum04922
Organism: Sorex fumeus (smoky shrew) (Eukaryotes > Animals > Mammals > Eulipotyphla)
Projected from a reference pathway through KEGG orthologs, so not all of it need apply to this organism.
Class: Organismal Systems > Endocrine system

Interactions and regulation (reference wiring, genes placed by orthology):
Key: -> activation, -| inhibition, => induced expression, =| repressed expression, --- binding, -+- dissociation, ..> indirect effect, -/- lost interaction, ... state change.
AKT3/AKT1/AKT2 -> PDE3B
PDE3B -| 3',5'-Cyclic AMP
3',5'-Cyclic AMP -> PRKACA/PRKACB
PRKACA/PRKACB -> CREB1 group (CREB1, ATF2, ATF4, CREB3, CREB3L3, CREB3L4, CREB3L2, CREB3L1, CREB5); ITPR1/ITPR2/ITPR3; the complex of PHKA1 group (PHKA1, PHKA2, PHKB, PHKG2, PHKG1) + CALM2 group (CALM2, CALML4, CALM1, CALM3, 130020648 [CALM], 130024040 [CALM], 130024076 [CALM]) (phosphorylation)
PRKACA/PRKACB -| SIK2; GYS2/GYS1; PKM (phosphorylation)
PRKACA/PRKACB -> PPP4R3B group (PPP4R3B, PPP4R3A, PPP4C, 130039268 [SMEK]); PRKAA1 group (PRKAA1, PRKAA2, PRKAB2, PRKAB1, PRKAG3, PRKAG1, PRKAG2) (indirect effect)
CREB1 group ... CREB1 group
PPP4R3B group -| CRTC2 (dephosphorylation)
CRTC2 ... CRTC2
SIK2 -| CRTC2 (phosphorylation)
PRKAA1 group -| ACACA/ACACB (phosphorylation)
the complex of PHKA1 group + CALM2 group -> PYGM/PYGL/PYGB (phosphorylation)
the complex of CREB1 group + CRTC2 + CREBBP/EP300 => PPARGC1A; SIK1; G6PC2/G6PC3/G6PC1; PCK1/PCK2; CPT1A/CPT1B/CPT1C
PPARGC1A ... PPARGC1A
SIK1 -| CRTC2 (phosphorylation)
GCG -> GCGR
GCGR -> 130017394 [GNAS]/130017428 [GNAS]; 130027969 [GNAQ]
130027969 [GNAQ] -> PLCB1 group (PLCB1, PLCB4, PLCB3, PLCB2)
PLCB1 group -> D-myo-Inositol 1,4,5-trisphosphate
D-myo-Inositol 1,4,5-trisphosphate -> ITPR1/ITPR2/ITPR3
130017394 [GNAS]/130017428 [GNAS] -> ADCY2
ADCY2 -> 3',5'-Cyclic AMP
Calcium cation -> CAMK2B group (CAMK2B, CAMK2G, CAMK2D, CAMK2A); PPP3CB group (PPP3CB, PPP3CA, PPP3CC, PPP3R2, PPP3R1, 130029548 [PPP3C])
PPP3CB group -> CRTC2 (dephosphorylation)
CAMK2B group -> FOXO1 (phosphorylation, indirect effect)
FOXO1 ... FOXO1
the complex of PPARGC1A + PPARA => G6PC2/G6PC3/G6PC1; PCK1/PCK2; CPT1A/CPT1B/CPT1C
the complex of PPARGC1A + FOXO1 => G6PC2/G6PC3/G6PC1; PCK1/PCK2; CPT1A/CPT1B/CPT1C
Malonyl-CoA -| CPT1A/CPT1B/CPT1C
PRMT1 -> FOXO1
beta-D-Fructose 2,6-bisphosphate -> PFKP/PFKL/130027166 [pfkA]
beta-D-Fructose 2,6-bisphosphate -| FBP1

Genes:
130034421: L-lactate dehydrogenase A-like 6A isoform X1 [K00016; EC 1.1.1.27]
130041103: L-lactate dehydrogenase C chain-like [K00016; EC 1.1.1.27]
LDHB (130042402): (RefSeq) L-lactate dehydrogenase B chain [K00016; EC 1.1.1.27]
130043062: L-lactate dehydrogenase A chain [K00016; EC 1.1.1.27]
130026641: pyruvate dehydrogenase E1 component subunit alpha, somatic form, mitochondrial-like [K00161; EC 1.2.4.1]
PDHA1 (130039372): (RefSeq) pyruvate dehydrogenase E1 component subunit alpha, somatic form, mitochondrial [K00161; EC 1.2.4.1]
PDHB (130037407): (RefSeq) pyruvate dehydrogenase E1 component subunit beta, mitochondrial [K00162; EC 1.2.4.1]
PYGM (130039757): (RefSeq) glycogen phosphorylase, muscle form [K00688; EC 2.4.1.1]
PYGL (130041908): (RefSeq) glycogen phosphorylase, liver form [K00688; EC 2.4.1.1]
PYGB (130045298): (RefSeq) glycogen phosphorylase, brain form [K00688; EC 2.4.1.1]
GYS2 (130042461): (RefSeq) glycogen [starch] synthase, liver isoform X1 [K00693; EC 2.4.1.11]
GYS1 (130043572): (RefSeq) glycogen [starch] synthase, muscle isoform X1 [K00693; EC 2.4.1.11]
PFKP (130023945): (RefSeq) ATP-dependent 6-phosphofructokinase, platelet type [K00850; EC 2.7.1.11]
130027166: ATP-dependent 6-phosphofructokinase, muscle type [K00850; EC 2.7.1.11]
PFKL (130028527): (RefSeq) ATP-dependent 6-phosphofructokinase, liver type [K00850; EC 2.7.1.11]
PHKG2 (130044945): (RefSeq) phosphorylase b kinase gamma catalytic chain, liver\/testis isoform isoform X1 [K00871; EC 2.7.11.19]
PHKG1 (130044971): (RefSeq) phosphorylase b kinase gamma catalytic chain, skeletal muscle\/heart isoform [K00871; EC 2.7.11.19]
PKM (130036837): (RefSeq) pyruvate kinase PKM isoform X1 [K00873; EC 2.7.1.40]
G6PC2 (130019657): (RefSeq) glucose-6-phosphatase 2 isoform X1 [K01084; EC 3.1.3.9]
G6PC3 (130035126): (RefSeq) glucose-6-phosphatase 3 [K01084; EC 3.1.3.9]
G6PC1 (130035894): (RefSeq) glucose-6-phosphatase catalytic subunit 1 [K01084; EC 3.1.3.9]
PCK1 (130016747): (RefSeq) phosphoenolpyruvate carboxykinase, cytosolic [GTP] [K01596; EC 4.1.1.32]
PCK2 (130041373): (RefSeq) phosphoenolpyruvate carboxykinase [GTP], mitochondrial [K01596; EC 4.1.1.32]
PGAM2 (130022574): (RefSeq) phosphoglycerate mutase 2 [K01834; EC 5.4.2.11]
PGAM1 (130029518): (RefSeq) phosphoglycerate mutase 1 [K01834; EC 5.4.2.11]
ACACB (130023924): (RefSeq) acetyl-CoA carboxylase 2 [K01946; EC 6.4.1.2, 6.3.4.14, 2.1.3.15]
130020648: calmodulin-alpha-like [K02183]
130024040: calmodulin-like protein 3 [K02183]
130024076: calmodulin-like [K02183]
CALM2 (130026327): calmodulin-2 [K02183]
CALML4 (130035875): calmodulin-like protein 4 [K02183]
CALM1 (130042005): calmodulin-1 [K02183]
CALM3 (130044366): calmodulin-3 [K02183]
FBP1 (130035580): (RefSeq) fructose-1,6-bisphosphatase 1 [K03841; EC 3.1.3.11]
PRKACA (130028691): cAMP-dependent protein kinase catalytic subunit alpha [K04345; EC 2.7.11.11]
PRKACB (130032069): cAMP-dependent protein kinase catalytic subunit beta isoform X1 [K04345; EC 2.7.11.11]
PPP3CB (130022570): (RefSeq) serine\/threonine-protein phosphatase 2B catalytic subunit beta isoform isoform X1 [K04348; EC 3.1.3.16]
PPP3CA (130023492): (RefSeq) protein phosphatase 3 catalytic subunit alpha isoform X1 [K04348; EC 3.1.3.16]
PPP3CC (130028341): (RefSeq) serine\/threonine-protein phosphatase 2B catalytic subunit gamma isoform [K04348; EC 3.1.3.16]
130029548: LOW QUALITY PROTEIN: serine\/threonine-protein phosphatase 2B catalytic subunit beta isoform-like [K04348; EC 3.1.3.16]
ATF4 (130044847): cyclic AMP-dependent transcription factor ATF-4 [K04374]
ATF2 (130019652): cyclic AMP-dependent transcription factor ATF-2 [K04450]
AKT3 (130016552): (RefSeq) RAC-gamma serine\/threonine-protein kinase isoform X1 [K04456; EC 2.7.11.1]
AKT1 (130023234): (RefSeq) RAC-alpha serine\/threonine-protein kinase [K04456; EC 2.7.11.1]
AKT2 (130043398): (RefSeq) RAC-beta serine\/threonine-protein kinase [K04456; EC 2.7.11.1]
CREBBP (130042782): (RefSeq) CREB-binding protein isoform X1 [K04498; EC 2.3.1.48]
EP300 (130044883): (RefSeq) histone acetyltransferase p300 [K04498; EC 2.3.1.48]
CAMK2B (130022684): (RefSeq) calcium\/calmodulin-dependent protein kinase type II subunit beta isoform X1 [K04515; EC 2.7.11.17]
CAMK2G (130022697): (RefSeq) calcium\/calmodulin-dependent protein kinase type II subunit gamma isoform X1 [K04515; EC 2.7.11.17]
CAMK2D (130025960): (RefSeq) calcium\/calmodulin-dependent protein kinase type II subunit delta isoform X1 [K04515; EC 2.7.11.17]
CAMK2A (130032947): (RefSeq) calcium\/calmodulin-dependent protein kinase type II subunit alpha isoform X1 [K04515; EC 2.7.11.17]
GCGR (130024936): glucagon receptor [K04583]
130017394: guanine nucleotide-binding protein G(s) subunit alpha isoform X1 [K04632]
130017428: neuroendocrine secretory protein 55-like [K04632]
130027969: guanine nucleotide-binding protein G(q) subunit alpha [K04634]
ITPR1 (130037731): inositol 1,4,5-triphosphate receptor type 1 [K04958]
ITPR2 (130042468): inositol 1,4,5-triphosphate receptor type 2 [K04959]
ITPR3 (130040240): inositol 1,4,5-triphosphate receptor type 3 [K04960]
GCG (130019715): glucagon [K05259]
PLCB1 (130030026): (RefSeq) 1-phosphatidylinositol 4,5-bisphosphate phosphodiesterase beta-1 isoform X1 [K05858; EC 3.1.4.11]
PLCB4 (130030099): (RefSeq) 1-phosphatidylinositol 4,5-bisphosphate phosphodiesterase beta-4 isoform X1 [K05858; EC 3.1.4.11]
PLCB3 (130039789): (RefSeq) 1-phosphatidylinositol 4,5-bisphosphate phosphodiesterase beta-3 [K05858; EC 3.1.4.11]
PLCB2 (130041441): (RefSeq) 1-phosphatidylinositol 4,5-bisphosphate phosphodiesterase beta-2 [K05858; EC 3.1.4.11]
CREB1 (130020896): cyclic AMP-responsive element-binding protein 1 isoform X1 [K05870]
PPP3R2 (130026302): serine/threonine-protein phosphatase 2B regulatory subunit [K06268]
PPP3R1 (130036743): serine/threonine-protein phosphatase 2B regulatory subunit [K06268]
PHKA1 (130038174): phosphorylase kinase alpha/beta subunit [K07190]
PHKA2 (130039313): phosphorylase kinase alpha/beta subunit [K07190]
PHKB (130044086): phosphorylase kinase alpha/beta subunit [K07190]
PRKAA1 (130021348): (RefSeq) 5'-AMP-activated protein kinase catalytic subunit alpha-1 isoform X1 [K07198; EC 2.7.11.31]
PRKAA2 (130031095): (RefSeq) 5'-AMP-activated protein kinase catalytic subunit alpha-2 [K07198; EC 2.7.11.31]
PRKAB2 (130032154): 5'-AMP-activated protein kinase, regulatory beta subunit [K07199]
PRKAB1 (130039179): 5'-AMP-activated protein kinase, regulatory beta subunit [K07199]
PRKAG3 (130021048): 5'-AMP-activated protein kinase, regulatory gamma subunit [K07200]
PRKAG1 (130029221): 5'-AMP-activated protein kinase, regulatory gamma subunit [K07200]
PRKAG2 (130042651): 5'-AMP-activated protein kinase, regulatory gamma subunit [K07200]
FOXO1 (130034586): forkhead box protein O1 [K07201]
PPARGC1A (130034022): alpha peroxisome proliferator-activated receptor gamma coactivator 1-alpha [K07202]
PPARA (130016397): peroxisome proliferator-activated receptor alpha [K07294]
SLC2A1 (130031367): MFS transporter, SP family, solute carrier family 2 (facilitated glucose transporter), member 1 [K07299]
SLC2A2 (130020085): MFS transporter, SP family, solute carrier family 2 (facilitated glucose transporter), member 2 [K07593]
ADCY2 (130018356): (RefSeq) adenylate cyclase type 2 [K08042; EC 4.6.1.1]
CPT1A (130039988): (RefSeq) carnitine O-palmitoyltransferase 1, liver isoform [K08765; EC 2.3.1.21]
CREB5 (130027313): cyclic AMP-responsive element-binding protein 5 isoform X1 [K09047]
CREB3 (130026323): cyclic AMP-responsive element-binding protein 3 [K09048]
CREB3L3 (130028912): cyclic AMP-responsive element-binding protein 3-like protein 3 isoform X1 [K09048]
CREB3L4 (130031452): cyclic AMP-responsive element-binding protein 3-like protein 4 [K09048]
CREB3L2 (130032444): cyclic AMP-responsive element-binding protein 3-like protein 2 isoform X1 [K09048]
CREB3L1 (130038985): cyclic AMP-responsive element-binding protein 3-like protein 1 [K09048]
ACACA (130036129): (RefSeq) acetyl-CoA carboxylase 1 isoform X1 [K11262; EC 6.4.1.2, 6.3.4.14, 2.1.3.15]
SIRT1 (130022695): (RefSeq) NAD-dependent protein deacetylase sirtuin-1 [K11411; EC 2.3.1.286]
PRMT1 (130043763): (RefSeq) protein arginine N-methyltransferase 1 isoform X1 [K11434; EC 2.1.1.319]
GCK (130022687): (RefSeq) hexokinase-4 [K12407; EC 2.7.1.2]
PDE3B (130025044): (RefSeq) cGMP-inhibited 3',5'-cyclic phosphodiesterase 3B isoform X1 [K13296; EC 3.1.4.17]
PPP4C (130045963): (RefSeq) serine\/threonine-protein phosphatase 4 catalytic subunit [K15423; EC 3.1.3.16]
SIK2 (130016874): (RefSeq) serine\/threonine-protein kinase SIK2 isoform X1 [K16311; EC 2.7.11.1]
CRTC2 (130031393): CREB-regulated transcription coactivator 2 [K16333]
PPP4R3B (130037811): protein phosphatase 4 regulatory subunit 3 [K17491]
130039268: protein phosphatase 4 regulatory subunit 3 [K17491]
PPP4R3A (130041466): protein phosphatase 4 regulatory subunit 3 [K17491]
SIK1 (130028530): (RefSeq) serine\/threonine-protein kinase SIK1 [K19008; EC 2.7.11.1]
CPT1B (130016362): (RefSeq) carnitine O-palmitoyltransferase 1, muscle isoform [K19523; EC 2.3.1.21]
CPT1C (130043591): (RefSeq) carnitine O-palmitoyltransferase 1, brain isoform [K19524; EC 2.3.1.21]
